MapMan bin: RNA biosynthesis > transcriptional regulation > B3  transcription factor superfamily > transcription factor (LAV-ABI3)
Species: Salvia bowleyana
Database: MapMan bin assignment (PLAZA 5.0)
Identifier: 15.5.5.5
Parent bin: RNA biosynthesis > transcriptional regulation > B3  transcription factor superfamily

Genes assigned to this bin (3):
- SalBow4G0480
- SalBow4G1730
- SalBow4G1361
